Phosphotransferase system (PTS) - Qipengyuania flava
KEGG pathway efv02060
Organism: Qipengyuania flava (Prokaryotes > Bacteria > Alphaproteobacteria > Qipengyuania)
The steps and any description are KEGG's general ones. This genome's genes are matched to them by orthology.
Class: Environmental Information Processing > Membrane transport

## Interactions and regulation (reference wiring, genes placed by orthology)
  CHH26_12000 [ptsH] activates CHH26_11995 [manXa] by phosphorylation.
  CHH26_11995 [manXa] is linked to D-Mannose 6-phosphate (relation type not given).
  D-Mannose is linked to CHH26_11995 [manXa] (relation type not given).

## Genes
  CHH26_12000: HPr family phosphocarrier protein [K02784]
  CHH26_11995: PTS fructose transporter subunit IIA [K02793; EC 2.7.1.191]
  ptsP (CHH26_13245): phosphoenolpyruvate--protein phosphotransferase [K08484; EC 2.7.3.9]
